A KEGG organism pathway
Organism: Algicella marina (Prokaryotes > Bacteria > Alphaproteobacteria > Algicella)
Projected from a reference pathway through KEGG orthologs, so not all of it need apply to this organism.

Genes:
- rocF (GO499_10090): arginase [K01476; EC 3.5.3.1]
- GO499_18085: type III PLP-dependent enzyme [K01581; EC 4.1.1.17]
- petA (GO499_12775): ubiquinol-cytochrome c reductase iron-sulfur subunit [K00411; EC 7.1.1.8]

The pathway described above: Efferocytosis - Algicella marina
KEGG pathway amaq04148
Class: Cellular Processes > Transport and catabolism
